Protein ubiquitination in Danio rerio

Class: Protein modification. Proteins placed by automatic annotation (unreviewed entries).

Member: small monomeric GTPase (EC 3.6.5.2). Genes: rab40c (Q1RLP4), rab40b (Q6DGH0)
  GTP + H2O = GDP + phosphate + H(+) [RHEA:19669]
Other members. Genes: mib2 (A0AR23), si:dkey-3h3.3 (A2BGH5), asb12a (A2CEZ8), wwp2 (A2VCZ7), neurl2 (zgc:162187, A4IG40), zgc:165481 (A5PLA6), syvn1 (A5PMC1), spop (A7YYH8), mkrn4 (A9C4A6), cblc (zgc:172162, A9JRD3), cishb (A9JRX2), ubac1 (A9JTG7), socs4 (A9LDR6), socs2 (B0EVP5), socs5b (B0EVP6), socs5a (B0EVP7), socs7 (B0EVP9), socs9 (B0EVQ1), spsb4a (B0S5W3), spsb3a (B1H1G8), crbn (B2GQH0), mkrn1 (B2GQH3), dcaf13 (B2GQH5), mylipb (B2GT31), dtx4a (B2KJ26), dtx2 (B2KJ27), sh3rf1 (B3DIT8), cul3b (B3DIU1), wsb2 (B8JKT2), tulp4a (E7EXF2), LOC100002706 (E7EXX9), ttc3 (E7EYR3), socs6a (E7F166), ltn1 (E7F4K2), marchf9 (E7F4X3), ube4a (E7F6E1), asb2a.1 (E7F984), socs1b (E7FDH8), asb13b (E7FFH0), klhl20 (E9QC58), ube4b (F1Q5A9), parp2 (F1QAF7), fbxo43 (F1QE49), ftr14 (F1QHA1), fbxl5 (F1QLP2), dtx3 (F1QUJ1), rnf146 (F1R5P0), rnf20 (F1R926), cul5a (F1REN0), cul3a (F6NVK8), cblc (F6PCP5), cul4b (F8W428), siah2l (G8JL17), mib1 (H9GYU5), cisha (Q08BW5), asb10 (Q08CC0), rnf40 (Q08CR1), rnf182 (zgc:153414, Q0P447), si:ch211-244b2.3 (Q1L882), asb13a.2 (Q1LX92), hecw1b (Q1LYI3), asb16 (Q1RLW6), nedd4a (Q3KRP0), dcaf11 (Q499B0), dtx3 (zgc:66440, Q4G0B5), spsb1 (Q4V8W1), asb6 (Q503S0), prkn (Q561U2), asb5b (Q561U7), anapc16 (Q561X1), asb5a (zgc:112531, Q566R9), asb4 (Q568K3), anapc4 (Q5PR93), marchf4b (Q5RFW5), asb15b (Q5RGR4), cbl (Q5U376), ube3a (Q5U398), asb12b (Q68EL0), spsb4b (Q6DBS3), socs1a (Q6DEF9), asb1 (Q6DGC9), asb13a.1 (Q6DGH5), rbck1 (Q6GMF9), rnf114 (Q6J0N1), asb2b (Q6NWY5), socs3b (Q6NYJ2), cul1a (Q6NYS3), asb7 (Q6NZU6), uba1 (Q6P9P3), skp1 (Q6PBY8), smurf1 (Q6PCR3), fbxo25 (Q6TH11), socs6b (Q7T2B1), asb8 (Q7T386), fbxo32 (Q7ZTY2), socs3a (Q7ZUC6), asb3 (Q7ZV89), prpf19 (Q7ZV92), cul1b (Q802D4), rad18 (Q803L3), hectd1 (Q8JFV5), itchb (U6C7R6), itcha (U6C7X6), sharpin (X1WDE8), znrf3 (A0A0D3QG36), klhl25 (A0A0G2KCH4), rnf2 (A0A0H2UKC6), siah1 (A0A0R4IPD0), anapc2 (A0A0R4ISV4), tiparp (A0A0R4IVH6), dtx1 (A0A0U3RBN1), klhl15 (A0A2R8QC44), asb5a (A0A8M1N570), trip12 (A0A8M1P4D4), cbll1 (A0A8M1P6L1), anapc5 (A0A8M1PFK7), marchf11 (A0A8M1Q1P8), ubr2 (A0A8M1QLF4), dtx4b (A0A8M1RDA3), rnf5 (A0A8M1RFK9), asb2a.2 (A0A8M1RFP2), hecw2b (A0A8M1RSA0), fbxo9 (A0A8M2B2J4), nedd4l (A0A8M2B803), klhl17 (A0A8M2B929), huwe1 (A0A8M2B950), LOC797048 (A0A8M2BDL6), mycbp2 (A0A8M3AVU9), ubr1 (A0A8M9P0T8), klhl21 (A0A8M9P526), cul2 (A0A8M9P612), dtx3la (A0A8M9P677), cul5b (A0A8M9PFX7), si:busm1-163l24.3 (A0A8M9PPW1), klhl3 (A0A8M9PUC3), uba6 (A0A8M9PY01), rnf168 (A0A8M9Q066), rnf43 (A0A8M9Q3W1), ubr3 (A0A8M9Q4T2), keap1b (A0A8M9Q5W8), chfr (A0A8M9Q8W8), herc2 (A0A8M9QB68), ftr79 (A0A8N7T6R6), rnf182 (A0AB40E857), hecw2a (A0AC58GGE8), asb14b (A0AC58IL26), fbxo31 (A0ACD6B5K9), klhl22 (A0ACD6B635), uba7 (A0ACD6B740), dtx3lb.2 (A0ACD6B7G3), rab40c (A0ACM8Q9V6), neurl2 (A0ACM8QCG1)
